Phosphatidylglycerol biosynthesis in Hansenula ciferrii

Class: Phospholipid metabolism. Proteins placed by automatic annotation (unreviewed entries).

Sub-pathway: phosphatidylglycerol from CDP-diacylglycerol
Step 1 of 2: CDP-diacylglycerol--glycerol-3-phosphate 1-phosphatidyltransferase (EC 2.7.8.5). Genes: BN7_2332 (K0KNW6)
  a CDP-1,2-diacyl-sn-glycerol + sn-glycerol 3-phosphate = a 1,2-diacyl-sn-glycero-3-phospho-(1'-sn-glycero-3'-phosphate) + CMP + H(+) [RHEA:12593]
